Organism: Agrocybe pediades. Proteins placed by automatic annotation (unreviewed entries).

Sub-pathway: dUMP from dCTP (dUTP route)
Step 2 of 2: dUTP diphosphatase (EC 3.6.1.23). Genes: D9613_005389 (A0A8H4QYW2)
  dUTP + H2O = dUMP + diphosphate + H(+) [RHEA:10248]

Pathway: dUMP biosynthesis (pyrimidine metabolism) in Agrocybe pediades.
